Pyruvate metabolism in Marinobacter subterrani JG233
Subsystem of EMBL GEMs Marinobacter subterrani JG233, a genome-scale metabolic model of Marinobacter subterrani JG233. It holds 13 reactions and 17 genes.
The model file names no subsystems; reactions are grouped by the subsystem or pathway that their identifiers have in BiGG, VMH, KEGG or MetaCyc, so a group may be only a fragment of its pathway.

1. Acetate kinase (ACKr), EC 2.7.2.15
   Acetate + ATP <-> Acetyl phosphate + ADP  (cytosol)
   Genes: WP_048494457.1

2. Phosphotransacetylase (PTAr), EC 2.3.1.8
   Acetyl-CoA + Phosphate <-> Acetyl phosphate + CoA  (cytosol)
   Genes: WP_048494456.1

3. Acetyl-CoA synthetase (ACS), EC 6.2.1.1
   Acetate + ATP + CoA -> Acetyl-CoA + AMP + Diphosphate  (cytosol)
   Genes: WP_048495282.1 or WP_048497243.1

4. Aldose reductase (acetol) (ALR3)
   Acetol + H+ + NADPH -> (S)-Propane-1,2-diol + NADP+  (cytosol)

5. (S)-Malate:(acceptor) oxidoreductase (DMALRED), EC 1.1.5.4
   FAD + L-Malate -> FADH2 + Oxaloacetate  (cytosol)
   Genes: WP_048496409.1

6. Oxaloacetate decarboxylase (OAADC), EC 4.1.1.3
   H+ + Oxaloacetate -> CO2 + Pyruvate  (cytosol)
   Genes: WP_048494977.1 or WP_048497388.1

7. D-lactate dehydrogenase (LDH_D), EC 1.1.1.28
   D-Lactate + NAD+ <-> H+ + NADH + Pyruvate  (cytosol)
   Genes: WP_048496168.1 or WP_082146470.1

8. Pyruvate synthase (POR5)
   CoA + 2 Flavodoxin semi oxidized + Pyruvate -> Acetyl-CoA + CO2 + 2 Flavodoxin reduced + H+  (cytosol)
   Genes: WP_048496616.1

9. Pyruvate Oxidase (2) (POX2)
   H+ + H2O + 1.5 O2 + Phosphate + Pyruvate -> Acetyl phosphate + CO2 + 2 Hydrogen peroxide  (cytosol)
   Genes: WP_048494567.1

10. Pyruvate decarboxylase (PYRDC), EC 4.1.1.1
   H+ + Pyruvate -> Acetaldehyde + CO2  (cytosol)
   Genes: WP_048494835.1

11. Alcohol dehydrogenase  reverse rxn  acetaldehyde   ethanol (ALCD2ir), EC 1.1.1.71
   Acetaldehyde + H+ + NADH -> Ethanol + NAD+  (cytosol)
   Genes: WP_048494381.1 or WP_048497416.1

12. Alcohol dehydrogenase (ethanol) (ALCD2x), EC 1.1.1.71
   Ethanol + NAD+ <-> Acetaldehyde + H+ + NADH  (cytosol)
   Genes: WP_048494381.1 or WP_048496417.1 or WP_048497395.1 or WP_048497416.1 or WP_048497473.1

13. D-Lactaldehyde NAD+ oxidoreductase (glutathione-formylating) (LALDO)
   Reduced glutathione + D-Lactaldehyde + NAD+ <-> H+ + (R)-S-Lactoylglutathione + NADH  (cytosol)
   Genes: WP_048497395.1 or WP_048497473.1